Organism: Hordeum vulgare
Source: MapMan bin assignment (PLAZA 5.0)

Genes assigned to this bin (3):
- Horvu_MOREX_2H01G170300
- Horvu_MOREX_2H01G170400
- Horvu_MOREX_2H01G170500

MapMan bin: RNA processing > RNA chaperone activities > RNA chaperone (CSP)
Identifier: 16.7.1
Parent bin: RNA processing > RNA chaperone activities
